Acetyl-CoA biosynthesis in Streptomyces gilvosporeus

Class: Metabolic intermediate biosynthesis. Proteins placed by automatic annotation (unreviewed entries).

Sub-pathway: acetyl-CoA from acetate
Step 1 of 2: acetate kinase (EC 2.7.2.1). Genes: ackA (B1H19_27760, A0A1V0TWX8)
  acetate + ATP = acetyl phosphate + ADP [RHEA:11352]
Step 2 of 2: phosphate acetyltransferase (EC 2.3.1.8). Genes: B1H19_27765 (A0A1V0TXE8)
  acetyl-CoA + phosphate = acetyl phosphate + CoA [RHEA:19521]
